Myo-inositol biosynthesis in Prunus avium

Class: Polyol metabolism. Proteins placed by automatic annotation (unreviewed entries).

Sub-pathway: myo-inositol from D-glucose 6-phosphate
Step 1 of 2: inositol-3-phosphate synthase (EC 5.5.1.4). Genes: LOC110746601 (A0A6P5RC83), LOC110746602 (A0A6P5RNG9)
  D-glucose 6-phosphate = 1D-myo-inositol 3-phosphate [RHEA:10716]
Step 2 of 2: inositol-phosphate phosphatase (EC 3.1.3.25). Genes: GPP (A0A1L5JJ33), LOC110768614 (A0A6P5TLX9), LOC110771639 (A0A6P5TX90)
  a myo-inositol phosphate + H2O = myo-inositol + phosphate [RHEA:24056]
